A KEGG organism pathway
Organism: Methylibium petroleiphilum (Prokaryotes > Bacteria > Betaproteobacteria > Methylibium)
The steps and any description are KEGG's general ones. This genome's genes are matched to them by orthology.

[Reaction sequence 1]
1. D-Glucose 1-phosphate => dTDP-glucose. dTTP + D-Glucose 1-phosphate <=> Diphosphate + dTDP-glucose (R02328, EC 2.7.7.24). Catalysed by glucose-1-phosphate thymidylyltransferase: Mpe_A0626.
2. dTDP-glucose => dTDP-4-oxo-6-deoxy-D-glucose. dTDP-glucose <=> dTDP-4-oxo-6-deoxy-D-glucose + H2O (R06513, EC 4.2.1.46). Catalysed by dTDP-glucose 4,6-dehydratase: Mpe_A0628.
3. dTDP-4-oxo-6-deoxy-D-glucose <=> dTDP-4-dehydro-beta-L-rhamnose (R06514, EC 5.1.3.13). Catalysed by dTDP-4-dehydrorhamnose 3,5-epimerase: Mpe_A0625.
4. dTDP-4-dehydro-beta-L-rhamnose => dTDP-L-rhamnose. dTDP-L-rhamnose + NADP+ <=> dTDP-4-dehydro-beta-L-rhamnose + NADPH + H+ (R02777, EC 1.1.1.133). Catalysed by dTDP-4-dehydrorhamnose reductase: Mpe_A0627.

Name of this pathway: Polyketide sugar unit biosynthesis - Methylibium petroleiphilum
KEGG pathway mpt00523
Class: Metabolism > Metabolism of terpenoids and polyketides

[Modules complete in this genome]
* dTDP-L-Rha biosynthesis, Glc-1P => dTDP-L-Rha (M00793)
